aromatic polyketides biosynthesis

Organism: Zea mays
Source: MaizeCyc Gramene table (computationally predicted pathway/genome database)

Steps:
1. 3 H+ + (E)-4-coumaroyl-CoA + 3 malonyl-CoA => naringenin chalcone + 3 CO2 + 4 coenzyme A (EC 2.3.1.74; NARINGENIN-CHALCONE-SYNTHASE-RXN)
   enzyme: Naringenin-chalcone synthase, encoded by GBWI-81612, GBWI-71909
   enzyme: Chalcone synthase 8, encoded by GBWI-72091
2. coumaroyl-CoA + 3 malonyl-CoA => p-coumaroyltriacetic acid lactone + 4 coenzyme A + 3 CO2 (EC 2.3.1.-; RXN-7822)
   no enzyme is linked to this step in the database

Genes (3): GBWI-81612, GBWI-71909, GBWI-72091

Identifier: PWY-6316
Pathway class: Polyketide Biosynthesis
Expected taxonomic range: Rubus
Expected taxonomic range: Rubus
References: PMID 11437245, 10835233, 12226219, 18068110, 12620364

Summary (from the reference record of this pathway):
The flavors of rasberry Rubus idaeus are targets for biotechnological engineering projects.The p-coumaroyltriacetate, p-coumaroyltriacetic acid lactone, 4-hydroxybenzalacetone and rasberry ketone (raspberry ketone) are some of the aromatic compounds of rasberry that have been studied extensively [PMID 10835233]. Several kinds of polyketide synthases have been identified in Rubus including, chalcone synthase (CHS), benzalactone synthase (BAS) and stilbene synthase (STS) [PMID 12226219]. The enzymes have been purified and characterized [PMID 11437245], [PMID 18068110]. The PKS enzymes from Rubus belong to a family of 11 genes which fall into a cluster, suggestive of a recent duplication event. The spatial differences in gene expression of these polyketide synthases showed that variation was based on developmental regulation rather than any evolution in the structural genes themselves [PMID 12620364].
